Glycolysis in Salibacter halophilus

Class: Carbohydrate degradation. Proteins placed by automatic annotation (unreviewed entries).

Sub-pathway: D-glyceraldehyde 3-phosphate and glycerone phosphate from D-glucose
Step 3 of 4: 6-phosphofructokinase (EC 2.7.1.11). Genes: pfkA (F3059_08455, A0A6N6M712)
  beta-D-fructose 6-phosphate + ATP = beta-D-fructose 1,6-bisphosphate + ADP + H(+) [RHEA:16109]

Sub-pathway: D-glyceraldehyde 3-phosphate from glycerone phosphate
Step 1 of 1: triose-phosphate isomerase (EC 5.3.1.1). Genes: tpiA (F3059_07060, A0A6N6M7F6)
  D-glyceraldehyde 3-phosphate = dihydroxyacetone phosphate [RHEA:18585]

Sub-pathway: pyruvate from D-glyceraldehyde 3-phosphate
Step 2 of 5: phosphoglycerate kinase (EC 2.7.2.3). Genes: pgk (F3059_09085, A0A6N6M626)
  (2R)-3-phosphoglycerate + ATP = (2R)-3-phospho-glyceroyl phosphate + ADP [RHEA:14801]
Step 3 of 5: phosphoglycerate mutase (2,3-diphosphoglycerate-dependent) (EC 5.4.2.11); phosphoglycerate mutase (2,3-diphosphoglycerate-independent) (EC 5.4.2.12). Genes: gpmI (F3059_05390, A0A6N6M7R8)
  (2R)-2-phosphoglycerate = (2R)-3-phosphoglycerate [RHEA:15901]
Step 4 of 5: phosphopyruvate hydratase (EC 4.2.1.11). Genes: eno (F3059_01705, A0A6N6M8I9)
  (2R)-2-phosphoglycerate = phosphoenolpyruvate + H2O [RHEA:10164]
Step 5 of 5: pyruvate kinase (EC 2.7.1.40). Genes: pyk (F3059_08835, A0A6N6M6H1)
  pyruvate + ATP = phosphoenolpyruvate + ADP + H(+) [RHEA:18157]
